Adenosylcobalamin biosynthesis in Wohlfahrtiimonas chitiniclastica SH04

Class: Cofactor biosynthesis. Proteins placed by automatic annotation (unreviewed entries).

Sub-pathway: adenosylcobalamin from cob(II)yrinate a,c-diamide
Step 2 of 7: corrinoid adenosyltransferase (EC 2.5.1.17). Genes: F387_01910 (L8XT91)
  2 cob(II)yrinate a,c diamide + reduced [electron-transfer flavoprotein] + 2 ATP = 2 adenosylcob(III)yrinate a,c-diamide + 2 triphosphate + oxidized [electron-transfer flavoprotein] + 3 H(+) [RHEA:11528]
  2 cob(II)alamin + reduced [electron-transfer flavoprotein] + 2 ATP = 2 adenosylcob(III)alamin + 2 triphosphate + oxidized [electron-transfer flavoprotein] + 3 H(+) [RHEA:28671]
